A KEGG organism pathway
Organism: Brevibacillus laterosporus (Prokaryotes > Bacteria > Bacilli > Brevibacillus)
Projected from a reference pathway through KEGG orthologs, so not all of it need apply to this organism.

Reaction sequence 1 (genes listed for only part of it):
Step 1: Triacylglycerol => 1,2-Diacyl-sn-glycerol. Triacylglycerol + H2O <=> 1,2-Diacyl-sn-glycerol + Fatty acid (R02250, EC 3.1.1.3). Catalysed by triacylglycerol lipase: BRLA_c016120.
Step 2: 1,2-Diacyl-sn-glycerol => 1-Acylglycerol. 1,2-Diacyl-sn-glycerol + H2O <=> 1-Acylglycerol + Fatty acid (R02687, EC 3.1.1.3). Catalysed by triacylglycerol lipase: BRLA_c016120.
Step 3: 1-Acylglycerol => Glycerol. Reaction R01351. No gene is listed for this step.

Further reactions:
1-Acyl-sn-glycerol 3-phosphate => Phosphatidate. Phosphatidate + CoA <=> 1-Acyl-sn-glycerol 3-phosphate + Acyl-CoA (R02241, EC 2.3.1.51). Catalysed by 1-acyl-sn-glycerol-3-phosphate acyltransferase: BRLA_c018730.
Glycerol => sn-Glycerol 3-phosphate. ATP + Glycerol <=> ADP + sn-Glycerol 3-phosphate (R00847, EC 2.7.1.30). Catalysed by glycerol kinase: BRLA_c036770.
Acyl phosphate + sn-Glycerol 3-phosphate => 1-Acyl-sn-glycerol 3-phosphate. Acyl phosphate + sn-Glycerol 3-phosphate <=> 1-Acyl-sn-glycerol 3-phosphate + Orthophosphate (R12241, EC 2.3.1.275). Catalysed by acyl phosphate:glycerol-3-phosphate acyltransferase: BRLA_c018790.
1,2-Diacyl-sn-glycerol => Phosphatidate. ATP + 1,2-Diacyl-sn-glycerol <=> ADP + Phosphatidate (R02240, EC 2.7.1.107). Catalysed by diacylglycerol kinase (ATP): BRLA_c005410.
1,2-Diacyl-sn-glycerol => 3-D-Glucosyl-1,2-diacylglycerol. UDP-glucose + 1,2-Diacyl-sn-glycerol <=> UDP + 3-D-Glucosyl-1,2-diacylglycerol (R02689, EC 2.4.1.315). Catalysed by processive 1,2-diacylglycerol beta-glucosyltransferase: BRLA_c001410.
3-D-Glucosyl-1,2-diacylglycerol => Diglucosyldiacylglycerol. 3-D-Glucosyl-1,2-diacylglycerol + UDP-glucose <=> Diglucosyldiacylglycerol + UDP (R04377, EC 2.4.1.315). Catalysed by processive 1,2-diacylglycerol beta-glucosyltransferase: BRLA_c001410.
Glycerol <=> Glycerone. Glycerol + NAD+ <=> Glycerone + NADH + H+ (R01034, EC 1.1.1.6). Catalysed by glycerol dehydrogenase: BRLA_c022330.
D-Glyceraldehyde <=> D-Glycerate. D-Glyceraldehyde + NAD+ + H2O <=> D-Glycerate + NADH + H+ (R01752, EC 1.2.1.3). Catalysed by aldehyde dehydrogenase (NAD+): BRLA_c045100.
D-Glycerate => 2-Phospho-D-glycerate. D-Glycerate + ATP <=> 2-Phospho-D-glycerate + ADP (R08572, EC 2.7.1.165). Catalysed by glycerate 2-kinase: BRLA_c038120.
Acyl-[acyl-carrier protein] => Acyl phosphate. Acyl-[acyl-carrier protein] + Orthophosphate <=> Acyl phosphate + Acyl-carrier protein (R12240, EC 2.3.1.274). Catalysed by phosphate acyltransferase: plsX (BRLA_c033460).

The pathway described above: Glycerolipid metabolism - Brevibacillus laterosporus
KEGG pathway blr00561
Class: Metabolism > Lipid metabolism
